# Phosphonate and phosphinate metabolism - Granulosicoccus antarcticus
KEGG pathway gai00440
Organism: Granulosicoccus antarcticus (Prokaryotes > Bacteria > other Gammaproteobacteria > Granulosicoccus)
The steps and any description are KEGG's general ones. This genome's genes are matched to them by orthology.
Class: Metabolism > Metabolism of other amino acids

Natural products containing carbon-phosphorous bonds, so-called C-P compounds, are derivatives of phosphonate and phosphinate with substitution of alkyl group for hydrogen of phosphorus-hydrogen bonds. C-P compounds have been found in many organisms, but only protists and bacteria, mostly Actinobacteria, have biosynthetic capacity. A common reaction in the biosynthetic pathway is C-P bond forming reaction from phosphoenolpyruvate (PEP) to phosphonopyruvate (PnPy) catalyzed by PEP phosphomutase. 2-Aminoethylphosphonate (AEP) is the most abundant C-P compound in the natural world. AEP derivatives include phosphonoprotein, phosphonoglycan, and phosphonolipid. Other known C-P compounds are bioactive substances used in medicine (antibiotics) and agriculture (herbicide) such as fosfomycin, FR-33289, rhizocticin, and bialaphos.

Reactions
alpha-D-Ribose 1-methylphosphonate 5-triphosphate => alpha-D-Ribose 1-methylphosphonate 5-phosphate. alpha-D-Ribose 1-methylphosphonate 5-triphosphate + H2O <=> alpha-D-Ribose 1-methylphosphonate 5-phosphate + Diphosphate (R10186, EC 3.6.1.63). Catalysed by alpha-D-ribose 1-methylphosphonate 5-triphosphate diphosphatase: phnM (IMCC3135_02125).
alpha-D-Ribose 1,2-cyclic phosphate 5-phosphate => D-Ribose 1,5-bisphosphate. alpha-D-Ribose 1,2-cyclic phosphate 5-phosphate + H2O <=> D-Ribose 1,5-bisphosphate (R10205, EC 3.1.4.55). Catalysed by phosphoribosyl 1,2-cyclic phosphate phosphodiesterase: rbn_3 (IMCC3135_21290).
